Citrate cycle (TCA cycle) - Neisseria weaveri
KEGG pathway nwe00020
Organism: Neisseria weaveri (Prokaryotes > Bacteria > Betaproteobacteria > Neisseria)
Genes are placed on KEGG's reference pathway by orthology. The organism may not use every step.
Class: Metabolism > Carbohydrate metabolism

[Citrate cycle (TCA cycle, Krebs cycle) (module M00009, complete in this genome)]
1. Acetyl-CoA + Oxaloacetate <=> Citrate. Citrate + CoA <=> Acetyl-CoA + H2O + Oxaloacetate (R00351, EC 2.3.3.1). Catalysed by citrate synthase: gltA (SAMEA3174300_0881).
2. Citrate <=> Isocitrate. Citrate <=> cis-Aconitate + H2O (R01325, EC 4.2.1.3). Catalysed by aconitate hydratase 2 / 2-methylisocitrate dehydratase: acnB (SAMEA3174300_1480). Then: Isocitrate <=> cis-Aconitate + H2O (R01900, EC 4.2.1.3). Catalysed by aconitate hydratase 2 / 2-methylisocitrate dehydratase: acnB. Alternatively: Citrate <=> Isocitrate (R01324, EC 4.2.1.3). Catalysed by aconitate hydratase 2 / 2-methylisocitrate dehydratase: acnB.
3. Isocitrate => 2-Oxoglutarate. Isocitrate + NADP+ <=> Oxalosuccinate + NADPH + H+ (R01899, EC 1.1.1.42). Catalysed by isocitrate dehydrogenase: icd (SAMEA3174300_0418). Then: Oxalosuccinate <=> 2-Oxoglutarate + CO2 (R00268, EC 1.1.1.42). Catalysed by isocitrate dehydrogenase: icd. Alternatively: Isocitrate + NADP+ <=> 2-Oxoglutarate + CO2 + NADPH + H+ (R00267, EC 1.1.1.42). Catalysed by isocitrate dehydrogenase: icd.
4. 2-Oxoglutarate + Enzyme N6-(lipoyl)lysine => [Dihydrolipoyllysine-residue succinyltransferase] S-succinyldihydrolipoyllysine. 2-Oxoglutarate + Thiamin diphosphate <=> 3-Carboxy-1-hydroxypropyl-ThPP + CO2 (R00621, EC 1.2.4.2). Catalysed by 2-oxoglutarate dehydrogenase E1 component: sucA (SAMEA3174300_0880). Then: 3-Carboxy-1-hydroxypropyl-ThPP + Enzyme N6-(lipoyl)lysine <=> [Dihydrolipoyllysine-residue succinyltransferase] S-succinyldihydrolipoyllysine + Thiamin diphosphate (R03316, EC 1.2.4.2). Catalysed by 2-oxoglutarate dehydrogenase E1 component: sucA. Alternatively: 2-Oxoglutarate + Enzyme N6-(lipoyl)lysine <=> [Dihydrolipoyllysine-residue succinyltransferase] S-succinyldihydrolipoyllysine + CO2 (R01700, EC 1.2.4.2). Catalysed by 2-oxoglutarate dehydrogenase E1 component: sucA.
5. [Dihydrolipoyllysine-residue succinyltransferase] S-succinyldihydrolipoyllysine <=> Succinyl-CoA + Enzyme N6-(dihydrolipoyl)lysine. Succinyl-CoA + Enzyme N6-(dihydrolipoyl)lysine <=> CoA + [Dihydrolipoyllysine-residue succinyltransferase] S-succinyldihydrolipoyllysine (R02570, EC 2.3.1.61). Catalysed by 2-oxoglutarate dehydrogenase E2 component (dihydrolipoamide succinyltransferase): sucB (SAMEA3174300_0879).
6. Enzyme N6-(dihydrolipoyl)lysine <=> Enzyme N6-(lipoyl)lysine. Enzyme N6-(dihydrolipoyl)lysine + NAD+ <=> Enzyme N6-(lipoyl)lysine + NADH + H+ (R07618, EC 1.8.1.4). Catalysed by dihydrolipoyl dehydrogenase: pdhD (SAMEA3174300_1369), lpdA (SAMEA3174300_0722), lpd (SAMEA3174300_0878).
7. Succinyl-CoA <=> Succinate. Succinyl-CoA + Acetate <=> Acetyl-CoA + Succinate (R10343, EC 2.8.3.18). Catalysed by succinyl-CoA:acetate CoA-transferase: scpC (SAMEA3174300_0876).
8. Succinate <=> Fumarate. Quinone + Succinate <=> Hydroquinone + Fumarate (R02164, EC 1.3.5.1). Catalysed by succinate dehydrogenase flavoprotein subunit: sdhA (SAMEA3174300_0884); succinate dehydrogenase iron-sulfur subunit: sdhB (SAMEA3174300_0883); succinate dehydrogenase cytochrome b subunit: sdhC (SAMEA3174300_0886); succinate dehydrogenase membrane anchor subunit: sdhD (SAMEA3174300_0885).
9. Fumarate <=> (S)-Malate. (S)-Malate <=> Fumarate + H2O (R01082, EC 4.2.1.2). Catalysed by fumarate hydratase, class I: fumA (SAMEA3174300_1471); fumarate hydratase, class II: fumC (SAMEA3174300_1483).
10. (S)-Malate <=> Oxaloacetate. (S)-Malate + NAD+ <=> Oxaloacetate + NADH + H+ (R00342, EC 1.1.1.37). Catalysed by malate dehydrogenase: mdh (SAMEA3174300_0887).

[Pyruvate oxidation, pyruvate => acetyl-CoA (module M00307, complete in this genome)]
1. Pyruvate + Thiamin diphosphate => 2-(alpha-Hydroxyethyl)thiamine diphosphate. Pyruvate + Thiamin diphosphate <=> 2-(alpha-Hydroxyethyl)thiamine diphosphate + CO2 (R00014, EC 1.2.4.1). Catalysed by pyruvate dehydrogenase E1 component: aceE (SAMEA3174300_0724).
2. 2-(alpha-Hydroxyethyl)thiamine diphosphate + Enzyme N6-(lipoyl)lysine <=> [Dihydrolipoyllysine-residue acetyltransferase] S-acetyldihydrolipoyllysine + Thiamin diphosphate (R03270, EC 1.2.4.1). Catalysed by pyruvate dehydrogenase E1 component: aceE.
3. [Dihydrolipoyllysine-residue acetyltransferase] S-acetyldihydrolipoyllysine <=> Acetyl-CoA + Enzyme N6-(dihydrolipoyl)lysine. Acetyl-CoA + Enzyme N6-(dihydrolipoyl)lysine <=> CoA + [Dihydrolipoyllysine-residue acetyltransferase] S-acetyldihydrolipoyllysine (R02569, EC 2.3.1.12). Catalysed by pyruvate dehydrogenase E2 component (dihydrolipoyllysine-residue acetyltransferase): aceF (SAMEA3174300_0723).
  Alternative to steps 1-3: Pyruvate => Acetyl-CoA. Pyruvate + CoA + NAD+ <=> Acetyl-CoA + CO2 + NADH + H+ (R00209, EC 1.2.1.104). Catalysed by pyruvate dehydrogenase E1 component: aceE; dihydrolipoyl dehydrogenase: pdhD, lpdA, lpd; pyruvate dehydrogenase E2 component (dihydrolipoyllysine-residue acetyltransferase): aceF.
4. Enzyme N6-(dihydrolipoyl)lysine <=> Enzyme N6-(lipoyl)lysine. Reaction R07618 (pdhD, lpdA, lpd), as in step 6 of module M00009.

[Modules complete in this genome]
  Citrate cycle, first carbon oxidation, oxaloacetate => 2-oxoglutarate (M00010)
  Citrate cycle, second carbon oxidation, 2-oxoglutarate => oxaloacetate (M00011)
  Citrate cycle (TCA cycle, Krebs cycle) (M00009)
  Pyruvate oxidation, pyruvate => acetyl-CoA (M00307)
  Methylcitrate cycle (M00982)
